Organism: Rattus norvegicus (translated from human by orthology)
Evidence: text mining, prediction, high-throughput screens or automatic expansion of pathway diagrams; not curated as such by hand

Text-mined or predicted regulation:
1. Signalling regulators without a cited paper, each acts on [this gene product]: Met [Li2012]
2. Transcription factors without a cited paper, each regulates transcription of [this gene product]: A0A8I5ZMQ8, Egr1, Ets1, Foxa1, Hnf4a, Tp53 [PAZAR, DoRothEA confidence D]; A6IXY6 [ENCODE-proximal]; A6KIC0, Arid2, Cux1, Esrra, Etv4, Hbp1, Hnf4g, Klf5, Maz, Mnt, Nr2f6, Snai2, Sp1, Tgif2, Zbtb7a, Zeb1 [ReMap, DoRothEA confidence D]; Ehf, Tfap2a [ARACNe-GTEx, ReMap, DoRothEA confidence C]; Tfap2c [ARACNe-GTEx, PAZAR, DoRothEA confidence D]

Target: Grb7
Identifier: A0A8I6AA75